Pathway: Degradation of flavonoids - Tomitella fengzijianii
KEGG pathway toy00946
Organism: Tomitella fengzijianii (Prokaryotes > Bacteria > Actinomycetota > Tomitella)
The steps and any description are KEGG's general ones. This genome's genes are matched to them by orthology.
Class: Metabolism > Biosynthesis of other secondary metabolites

[Reactions]
* Daidzin => Daidzein. Daidzin + H2O <=> Daidzein + beta-D-Glucose (R13051, EC 3.2.1.21). Catalysed by beta-glucosidase: FO059_06750; beta-glucosidase: FO059_05650.
* Genistin => Genistein. Genistin + H2O <=> Genistein + beta-D-Glucose (R13052, EC 3.2.1.21). Catalysed by beta-glucosidase: FO059_06750; beta-glucosidase: FO059_05650.
* Isoquercitrin => Quercetin. Isoquercitrin + H2O <=> Quercetin + beta-D-Glucose (R13065, EC 3.2.1.21). Catalysed by beta-glucosidase: FO059_06750; beta-glucosidase: FO059_05650.
* Naringenin 7-O-beta-D-glucoside => Naringenin. Naringenin 7-O-beta-D-glucoside + H2O <=> Naringenin + beta-D-Glucose (R13081, EC 3.2.1.21). Catalysed by beta-glucosidase: FO059_06750; beta-glucosidase: FO059_05650.
